Pyridoxal phosphate biosynthesis in Halococcoides cellulosivorans HArcel1T

Genome GCF_003058365.1 (Euryarchaeota); 2 of 8 orthologous groups present.

- SNZ1, Pyridoxal 5'-phosphate synthase subunit PdxS (COG0214; EC 4.3.3.6): HARCEL1_RS01325 (WP_108380820.1, 302 aa)
  aldehydo-D-ribose 5-phosphate + D-glyceraldehyde 3-phosphate + L-glutamine = pyridoxal 5'-phosphate + L-glutamate + phosphate + 3 H2O + H(+)
- SNZ2, Pyridoxal 5'-phosphate synthase subunit PdxT (glutamine amidotransferase) (COG0311; EC 4.3.3.6): HARCEL1_RS07850 (WP_108382083.1, 192 aa)
  aldehydo-D-ribose 5-phosphate + D-glyceraldehyde 3-phosphate + L-glutamine = pyridoxal 5'-phosphate + L-glutamate + phosphate + 3 H2O + H(+)
Not found in this genome: PdxB (COG1052), dxs (COG1154), pdxA (COG1995), pdxJ (COG0854), pdxK (COG2240), pdxH (COG0259)
